Organism: Georgenia satyanarayanai. Proteins placed by automatic annotation (unreviewed entries).

Sub-pathway: nicotinate D-ribonucleotide from nicotinate
Step 1 of 1: nicotinate phosphoribosyltransferase (EC 6.3.4.21). Genes: SAMN05216184_10429 (A0A2Y9A778)
  5-phospho-alpha-D-ribose 1-diphosphate + nicotinate + ATP + H2O = nicotinate beta-D-ribonucleotide + ADP + phosphate + diphosphate [RHEA:36163]

Sub-pathway: deamido-NAD(+) from nicotinate D-ribonucleotide
Step 1 of 1: nicotinate-nucleotide adenylyltransferase (EC 2.7.7.18). Genes: nadD (SAMN05216184_10822, A0A2Y9ALB4)
  nicotinate beta-D-ribonucleotide + ATP + H(+) = deamido-NAD(+) + diphosphate [RHEA:22860]

Sub-pathway: NAD(+) from deamido-NAD(+) (ammonia route)
Step 1 of 1: NAD(+) synthase (EC 6.3.1.5). Genes: nadE (SAMN05216184_10466, A0A2Y9A8A1)
  deamido-NAD(+) + NH4(+) + ATP = AMP + diphosphate + NAD(+) + H(+) [RHEA:21188]

Pathway: NAD(+) biosynthesis (cofactor biosynthesis) in Georgenia satyanarayanai.
